Pathway: Thiamine metabolism - Oecophyllibacter saccharovorans
KEGG pathway neh00730
Organism: Oecophyllibacter saccharovorans (Prokaryotes > Bacteria > Alphaproteobacteria > Oecophyllibacter)
Projected from a reference pathway through KEGG orthologs, so not all of it need apply to this organism.
Only part of this genome's gene assignments is listed here.
Class: Metabolism > Metabolism of cofactors and vitamins

## Reactions
* 4-Amino-5-hydroxymethyl-2-methylpyrimidine diphosphate + 2-(2-Carboxy-4-methylthiazol-5-yl)ethyl phosphate => Thiamin monophosphate. 4-Amino-5-hydroxymethyl-2-methylpyrimidine diphosphate + 2-(2-Carboxy-4-methylthiazol-5-yl)ethyl phosphate <=> Thiamin monophosphate + Diphosphate + CO2 (R10712, EC 2.5.1.3). Catalysed by thiamine-phosphate pyrophosphorylase: E3E11_01255.
* Thiamin monophosphate => Thiamin diphosphate. ATP + Thiamin monophosphate <=> ADP + Thiamin diphosphate (R00617, EC 2.7.4.16). Catalysed by thiamine-monophosphate kinase: thiL (E3E11_08345).
* 4-Amino-5-hydroxymethyl-2-methylpyrimidine diphosphate + 4-Methyl-5-(2-phosphooxyethyl)thiazole => Thiamin monophosphate. 4-Amino-5-hydroxymethyl-2-methylpyrimidine diphosphate + 4-Methyl-5-(2-phosphooxyethyl)thiazole <=> Diphosphate + Thiamin monophosphate (R03223, EC 2.5.1.3). Catalysed by thiamine-phosphate pyrophosphorylase: E3E11_01255.
* Thiamin diphosphate => Thiamin triphosphate. Thiamin diphosphate + ADP <=> Thiamin triphosphate + AMP (R11319, EC 2.7.4.3). Catalysed by adenylate kinase: E3E11_01720.
* D-Glyceraldehyde 3-phosphate + Pyruvate => 1-Deoxy-D-xylulose 5-phosphate. Pyruvate + D-Glyceraldehyde 3-phosphate <=> 1-Deoxy-D-xylulose 5-phosphate + CO2 (R05636, EC 2.2.1.7). Catalysed by 1-deoxy-D-xylulose-5-phosphate synthase: E3E11_01335.
* [Enzyme]-cysteine + L-Cysteine => [Enzyme]-S-sulfanylcysteine. [Enzyme]-cysteine + L-Cysteine <=> [Enzyme]-S-sulfanylcysteine + L-Alanine (R07460, EC 2.8.1.7). Catalysed by cysteine desulfurase: E3E11_04575, E3E11_04580.
